Organism: Spiribacter aquaticus. Proteins placed by automatic annotation (unreviewed entries).

Sub-pathway: L-seryl-tRNA(Sec) from L-serine and tRNA(Sec)
Step 1 of 1: serine--tRNA ligase (EC 6.1.1.11). Genes: serS (FPL11_08385, A0A557RHL5)
  tRNA(Sec) + L-serine + ATP = L-seryl-tRNA(Sec) + AMP + diphosphate + H(+) [RHEA:42580]
  tRNA(Ser) + L-serine + ATP = L-seryl-tRNA(Ser) + AMP + diphosphate + H(+) [RHEA:12292]

Pathway: selenocysteinyl-tRNA(Sec) biosynthesis (aminoacyl-trna biosynthesis) in Spiribacter aquaticus.
